L-serine biosynthesis in Phaeovibrio sulfidiphilus

Class: Amino-acid biosynthesis. Proteins placed by automatic annotation (unreviewed entries).

Sub-pathway: L-serine from 3-phospho-D-glycerate
Step 1 of 3: phosphoglycerate dehydrogenase (EC 1.1.1.95); 2-oxoglutarate reductase (EC 1.1.1.399). Genes: IHV25_08390 (A0A8J7CRK6)
  (2R)-3-phosphoglycerate + NAD(+) = 3-phosphooxypyruvate + NADH + H(+) [RHEA:12641]
  (R)-2-hydroxyglutarate + NAD(+) = 2-oxoglutarate + NADH + H(+) [RHEA:49612]
Step 2 of 3: phosphoserine transaminase (EC 2.6.1.52). Genes: IHV25_08395 (A0A8J7CWM1)
  O-phospho-L-serine + 2-oxoglutarate = 3-phosphooxypyruvate + L-glutamate [RHEA:14329]
Step 3 of 3: phosphoserine phosphatase (EC 3.1.3.3). Genes: serB (IHV25_02090, A0A8J6YKS7)
  O-phospho-D-serine + H2O = D-serine + phosphate [RHEA:24873]
  O-phospho-L-serine + H2O = L-serine + phosphate [RHEA:21208]
